Organism: Eragrostis curvula
Source: MapMan bin assignment (PLAZA 5.0)

Genes assigned to this bin (2):
- EJB05_45380
- EJB05_45401

MapMan bin: Protein translocation > endoplasmic reticulum > co-translational insertion system > SRP (signal recognition particle) complex > component SRP9
Identifier: 23.3.1.1.3
Parent bin: Protein translocation > endoplasmic reticulum > co-translational insertion system > SRP (signal recognition particle) complex
